MapMan bin: Cell cycle > mitosis and meiosis > chromosome segregation > centromere assembly and maintenance
Species: Ostreococcus lucimarinus
Database: MapMan bin assignment (Mercator4 X4, Ensembl Plants 39)
Identifier: 13.3.3.1
Parent bin: Cell cycle > mitosis and meiosis > chromosome segregation
Child terms with annotated genes: Cell cycle > mitosis and meiosis > chromosome segregation > centromere assembly and maintenance > GIP centromere maintenance factor (1); Cell cycle > mitosis and meiosis > chromosome segregation > centromere assembly and maintenance > CENH3 histone H3 variant (1)

Cell cycle > mitosis and meiosis > chromosome segregation > centromere assembly and maintenance > GIP centromere maintenance factor (1):
OSTLU_42965

Cell cycle > mitosis and meiosis > chromosome segregation > centromere assembly and maintenance > CENH3 histone H3 variant (1):
- HTR3504 (predicted protein)
